Organism: Tessaracoccus antarcticus. Proteins placed by automatic annotation (unreviewed entries).

Sub-pathway: UDP from UMP (UMPK route)
Step 1 of 1: UMP kinase (EC 2.7.4.22). Genes: pyrH (EAX62_08440, A0A3M0G6N6)
  UMP + ATP = UDP + ADP [RHEA:24400]

Sub-pathway: CTP from UDP
Step 2 of 2: CTP synthase (glutamine hydrolyzing) (EC 6.3.4.2). Genes: pyrG (EAX62_12985, A0A3M0G3H3)
  UTP + L-glutamine + ATP + H2O = CTP + L-glutamate + ADP + phosphate + 2 H(+) [RHEA:26426]
  UTP + NH4(+) + ATP = CTP + ADP + phosphate + 2 H(+) [RHEA:16597]
  L-glutamine + H2O = L-glutamate + NH4(+) [RHEA:15889]

Pathway: CTP biosynthesis via de novo pathway (pyrimidine metabolism) in Tessaracoccus antarcticus.
